Organism: Corynebacterium lipophiloflavum DSM 44291. Proteins placed by automatic annotation (unreviewed entries).

Member: cytochrome-c oxidase (EC 7.1.1.9). Genes: ctaD (HMPREF0298_0961, C0XR91)
  4 Fe(II)-[cytochrome c] + O2 + 8 H(+)(in) = 4 Fe(III)-[cytochrome c] + 2 H2O + 4 H(+)(out) [RHEA:11436]

Pathway: oxidative phosphorylation (energy metabolism) in Corynebacterium lipophiloflavum DSM 44291.
